# Xylene degradation - Leucobacter rhizosphaerae
KEGG pathway lrp00622
Organism: Leucobacter rhizosphaerae (Prokaryotes > Bacteria > Actinomycetota > Leucobacter)
Genes are placed on KEGG's reference pathway by orthology. The organism may not use every step.
Class: Metabolism > Xenobiotics biodegradation and metabolism

Reactions:
4-Methylcatechol => 2-Hydroxy-5-methyl-cis,cis-muconic semialdehyde. 4-Methylcatechol + Oxygen <=> 2-Hydroxy-5-methyl-cis,cis-muconic semialdehyde (R05295, EC 1.13.11.2). Catalysed by catechol 2,3-dioxygenase: MUN76_05355, MUN76_10290.
2-Hydroxy-5-methyl-cis,cis-muconate <=> 2-Oxo-5-methyl-cis-muconate (R05389, EC 5.3.2.6). Catalysed by 4-oxalocrotonate tautomerase: MUN76_11280.
2,3-Dihydroxytoluene => 2-Hydroxy-6-keto-2,4-heptadienoate. 2,3-Dihydroxytoluene + Oxygen <=> 2-Hydroxy-6-keto-2,4-heptadienoate (R04089, EC 1.13.11.2). Catalysed by catechol 2,3-dioxygenase: MUN76_05355, MUN76_10290.
